Chorismate biosynthesis in Antarctobacter heliothermus

Class: Metabolic intermediate biosynthesis. Proteins placed by automatic annotation (unreviewed entries).

Sub-pathway: chorismate from D-erythrose 4-phosphate and phosphoenolpyruvate
Step 2 of 7: 3-dehydroquinate synthase (EC 4.2.3.4). Genes: aroB (ANTHELSMS3_03630, A0A222E7R9)
  7-phospho-2-dehydro-3-deoxy-D-arabino-heptonate = 3-dehydroquinate + phosphate [RHEA:21968]
Step 3 of 7: 3-dehydroquinate dehydratase (EC 4.2.1.10). Genes: aroQ (ANTHELSMS3_03407, A0A222E7N6), aroQ (ANTHELSMS3_04972, A0A222EB75), aroQ (ANTHELSMS3_04758, A0A222EBS7)
  3-dehydroquinate = 3-dehydroshikimate + H2O [RHEA:21096]
Step 4 of 7: shikimate dehydrogenase (NADP(+)) (EC 1.1.1.25). Genes: aroE (ANTHELSMS3_01033, A0A222E0L7)
  shikimate + NADP(+) = 3-dehydroshikimate + NADPH + H(+) [RHEA:17737]
Step 5 of 7: shikimate kinase (EC 2.7.1.71). Genes: aroK (ANTHELSMS3_02514, A0A222E5B0), aroK (ANTHELSMS3_03631, A0A222E7S0)
  shikimate + ATP = 3-phosphoshikimate + ADP + H(+) [RHEA:13121]
Step 6 of 7: 3-phosphoshikimate 1-carboxyvinyltransferase (EC 2.5.1.19). Genes: aroA (ANTHELSMS3_01885, A0A222E3N9)
  3-phosphoshikimate + phosphoenolpyruvate = 5-O-(1-carboxyvinyl)-3-phosphoshikimate + phosphate [RHEA:21256]
Step 7 of 7: chorismate synthase (EC 4.2.3.5). Genes: aroC (ANTHELSMS3_01640, A0A222E2A7)
  5-O-(1-carboxyvinyl)-3-phosphoshikimate = chorismate + phosphate [RHEA:21020]
